# Amino acid metabolism > degradation > arginine > urease accessory protein activities > urease accessory protein (ureF)

Organism: Citrus clementina
Source: MapMan bin assignment (PLAZA 5.0)

Genes assigned to this bin (1):
- LOC18040746 (urease accessory protein F)

Identifier: 4.2.1.3.2
Parent bin: Amino acid metabolism > degradation > arginine > urease accessory protein activities
